Organism: Herpetosiphon aurantiacus DSM 785, genome GCA_000018565.1 (Chloroflexota); 7 of 9 orthologous groups of one pathway present.

- UbiC, Chorismate lyase (COG3161; EC 4.1.3.40): Haur_3957 (ABX06589.1, 178 aa)
- UbiA, 4-hydroxybenzoate polyprenyltransferase (COG0382; EC 2.5.1.39): Haur_1557 (ABX04200.1, 284 aa), Haur_1718 (ABX04361.1, 288 aa), Haur_3242 (ABX05879.1, 310 aa)
- UbiD, 3-polyprenyl-4-hydroxybenzoate decarboxylase catalytic subunit (COG0043; EC 4.1.1.98): Haur_0520 (ABX03169.1, 493 aa)
- UbiX, 3-polyprenyl-4-hydroxybenzoate decarboxylase partner subunit (COG0163; EC 2.5.1.129): Haur_4331 (ABX06963.1, 199 aa)
- UbiH, 2-polyprenyl-6-methoxyphenol hydroxylase (COG0654; EC 1.14.13.240): Haur_0829 (ABX03477.1, 457 aa), Haur_0830 (ABX03478.1, 453 aa), Haur_1462 (ABX04106.1, 390 aa), Haur_1500 (ABX04144.1, 441 aa), Haur_2339 (ABX04979.1, 388 aa)
- AarF, Probable protein kinase of UbiI (COG0661): Haur_4721 (ABX07352.1, 562 aa)
- UbiG, 2-polyprenyl-6-hydroxyphenol methylase (COG2227; EC 2.1.1.222): Haur_0170 (ABX02822.1, 269 aa), Haur_1794 (ABX04437.1, 336 aa), Haur_1857 (ABX04500.1, 3099 aa), Haur_2164 (ABX04804.1, 346 aa), Haur_3360 (ABX05996.1, 239 aa), Haur_3719 (ABX06355.1, 211 aa), Haur_4270 (ABX06902.1, 279 aa), Haur_4274 (ABX06906.1, 222 aa), Haur_4886 (ABX07516.1, 259 aa)
Not found in this genome: COQ7 (COG2941), COQ4 (COG5031)

Pathway or system: Ubiquinone biosynthesis.
